Clusters of the STRING functional association network
Organism: Malassezia pachydermatis

Pwp2p-containing subcomplex of 90S preribosome, and CURI complex: Malapachy_2537, Malapachy_1612, Malapachy_0770, Malapachy_2735, Malapachy_1574, Malapachy_1005, Malapachy_0771
Box C/D RNP complex: Malapachy_0471, Malapachy_0856, Malapachy_2260, Malapachy_2907, Malapachy_3589
Small-subunit processome, and mRNA 5-UTR binding: Malapachy_1594, Malapachy_0006, Malapachy_1644, Malapachy_1419, Malapachy_1087, Malapachy_2196, Malapachy_1177, Malapachy_3701, Malapachy_2539, Malapachy_2703, Malapachy_3077, Malapachy_0112, Malapachy_3940, Malapachy_4257, Malapachy_3755, Malapachy_3905, Malapachy_1112
Preribosome, small subunit precursor, and PIN domain: Malapachy_1594, Malapachy_1644, Malapachy_1087, Malapachy_2196, Malapachy_2703, Malapachy_3077, Malapachy_0112, Malapachy_4257, Malapachy_3755, Malapachy_1112
Mixed, incl. Noc4p-Nop14p complex, and Sas10/Utp3/C1D: Malapachy_1087, Malapachy_2196, Malapachy_0112, Malapachy_3755, Malapachy_1112
Exonucleolytic trimming to generate mature 3-end of 5.8S rRNA from tricistronic rRNA transcript (SSU-rRNA, 5.8S rRNA, LSU-rRNA): Malapachy_3951, Malapachy_2497, Malapachy_2797, Malapachy_1029, Malapachy_3919, Malapachy_2398, Malapachy_1603, Malapachy_3909, Malapachy_1232, Malapachy_2650, Malapachy_3462
snRNA 3-end processing: Malapachy_3951, Malapachy_2497, Malapachy_2797, Malapachy_1603, Malapachy_1232, Malapachy_3462
Mixed, incl. U3 snoRNA binding, and NUC153 domain: Malapachy_3816, Malapachy_3801, Malapachy_0182, Malapachy_1926, Malapachy_4236, Malapachy_2617
Mixed, incl. Preribosome, small subunit precursor, and RIO kinase: Malapachy_0156, Malapachy_2689, Malapachy_3989, Malapachy_2672, Malapachy_1331, Malapachy_1347, Malapachy_4141, Malapachy_3703, Malapachy_0859, Malapachy_2158, Malapachy_0544
Preribosome, small subunit precursor: Malapachy_2689, Malapachy_3989, Malapachy_2672, Malapachy_1331, Malapachy_1347, Malapachy_3703
Telomere Extension By Telomerase: Malapachy_1828, Malapachy_1694, Malapachy_1829, Malapachy_1123, Malapachy_1094
tRNA methylation, and tRNA pseudouridine synthase: Malapachy_1476, Malapachy_1636, Malapachy_0011, TRM8, Malapachy_0667, Malapachy_2346, Malapachy_3450, Malapachy_1468, Malapachy_0714, Malapachy_0845, Malapachy_3115
tRNA methyltransferase complex, and tRNA pseudouridine synthase: Malapachy_1476, Malapachy_0011, TRM8, Malapachy_0667, Malapachy_3450, Malapachy_3115
Ski complex, and Ribonuclease II/R: Malapachy_3890, Malapachy_1855, Malapachy_2923, Malapachy_2034, Malapachy_3880
Elongator holoenzyme complex, and Synthesis of diphthamide-EEF2: MEF1, NCS6, Malapachy_2916, Malapachy_2275, Malapachy_2892, Malapachy_0370, NCS2, Malapachy_4100, Malapachy_2929, Malapachy_3203, Malapachy_4092, Malapachy_2431, Malapachy_2578, Malapachy_2960
Elongator holoenzyme complex: Malapachy_2892, Malapachy_0370, Malapachy_4100, Malapachy_2929, Malapachy_3203
Synthesis of diphthamide-EEF2: MEF1, Malapachy_2916, Malapachy_4092, Malapachy_2431, Malapachy_2578, Malapachy_2960
Aminoacyl-tRNA biosynthesis, and GTP binding domain: Malapachy_1482, Malapachy_1764, Malapachy_4209, Malapachy_4241, Malapachy_2017, Malapachy_1818, Malapachy_2688, Malapachy_4022, Malapachy_2424, Malapachy_4151, Malapachy_3705, Malapachy_4016, Malapachy_2269, Malapachy_0452, Malapachy_2789, Malapachy_1431, Malapachy_0270, Malapachy_1871, Malapachy_0267, Malapachy_3839, Malapachy_17652, Malapachy_1138, Malapachy_4182, Malapachy_4192, Malapachy_0740, Malapachy_4167, Malapachy_4134, Malapachy_0615, Malapachy_2387, Malapachy_1082, Malapachy_2426, Malapachy_2161, Malapachy_3509, Malapachy_3388, Malapachy_3580, Malapachy_3376, Malapachy_3137, Malapachy_2808, Malapachy_1299, Malapachy_0424, Malapachy_1498, Malapachy_1705, Malapachy_4226, Malapachy_3766, Malapachy_0670, Malapachy_2416, ALA1, Malapachy_2331, Malapachy_2471, Malapachy_2600, Malapachy_3198, Malapachy_3564, Malapachy_2823, Malapachy_0317, Malapachy_2551, Malapachy_2365
Aminoacyl-tRNA biosynthesis, and Mitochondrial DNA replication: Malapachy_1482, Malapachy_1764, Malapachy_4209, Malapachy_4241, Malapachy_2017, Malapachy_1818, Malapachy_2688, Malapachy_4022, Malapachy_2424, Malapachy_3705, Malapachy_2269, Malapachy_0452, Malapachy_1431, Malapachy_0270, Malapachy_1871, Malapachy_0267, Malapachy_3839, Malapachy_17652, Malapachy_1138, Malapachy_4182, Malapachy_4192, Malapachy_0740, Malapachy_0615, Malapachy_2387, Malapachy_1082, Malapachy_2426, Malapachy_2161, Malapachy_3388, Malapachy_3580, Malapachy_3376, Malapachy_3137, Malapachy_2808, Malapachy_1299, Malapachy_1498, Malapachy_1705, Malapachy_3766, Malapachy_0670, Malapachy_2416, ALA1, Malapachy_2471, Malapachy_2600, Malapachy_3198, Malapachy_3564, Malapachy_2823, Malapachy_0317, Malapachy_2365
tRNA aminoacylation, and Mitochondrial DNA replication: Malapachy_1482, Malapachy_1764, Malapachy_4209, Malapachy_4241, Malapachy_2017, Malapachy_1818, Malapachy_4022, Malapachy_2424, Malapachy_3705, Malapachy_2269, Malapachy_1431, Malapachy_0270, Malapachy_1871, Malapachy_0267, Malapachy_3839, Malapachy_17652, Malapachy_1138, Malapachy_4182, Malapachy_4192, Malapachy_0740, Malapachy_0615, Malapachy_2387, Malapachy_1082, Malapachy_2426, Malapachy_2161, Malapachy_3388, Malapachy_3580, Malapachy_3137, Malapachy_2808, Malapachy_1299, Malapachy_3766, Malapachy_0670, Malapachy_2416, ALA1, Malapachy_2471, Malapachy_2600, Malapachy_3198, Malapachy_3564, Malapachy_2823, Malapachy_0317, Malapachy_2365
tRNA aminoacylation: Malapachy_1482, Malapachy_1764, Malapachy_4209, Malapachy_4241, Malapachy_2017, Malapachy_1818, Malapachy_4022, Malapachy_2424, Malapachy_3705, Malapachy_2269, Malapachy_1431, Malapachy_1871, Malapachy_0267, Malapachy_17652, Malapachy_4182, Malapachy_4192, Malapachy_0740, Malapachy_0615, Malapachy_1082, Malapachy_2426, Malapachy_2161, Malapachy_3388, Malapachy_3580, Malapachy_3137, Malapachy_2808, Malapachy_0670, Malapachy_2416, ALA1, Malapachy_2471, Malapachy_2600, Malapachy_3198, Malapachy_3564, Malapachy_2823, Malapachy_0317, Malapachy_2365
tRNA Aminoacylation: Malapachy_1482, Malapachy_1764, Malapachy_4209, Malapachy_1818, Malapachy_2424, Malapachy_3705, Malapachy_2269, Malapachy_1431, Malapachy_17652, Malapachy_0740, Malapachy_0615, Malapachy_1082, Malapachy_2426, Malapachy_2161, Malapachy_3388, Malapachy_3580, Malapachy_3137, Malapachy_2808, Malapachy_0670, Malapachy_2416, Malapachy_2471, Malapachy_3198, Malapachy_0317, Malapachy_2365
tRNA Aminoacylation: Malapachy_1482, Malapachy_1764, Malapachy_4209, Malapachy_1818, Malapachy_2424, Malapachy_0740, Malapachy_0615, Malapachy_2426, Malapachy_2161, Malapachy_3580, Malapachy_2808, Malapachy_0670, Malapachy_2416, Malapachy_2471, Malapachy_3198, Malapachy_0317, Malapachy_2365
Selenoamino acid metabolism, and Aminoacyl-tRNA synthetase, class Ia: Malapachy_1764, Malapachy_4209, Malapachy_0615, Malapachy_2426, Malapachy_2161, Malapachy_3580, Malapachy_0670, Malapachy_2416, Malapachy_2471, Malapachy_0317, Malapachy_2365
Selenoamino acid metabolism: Malapachy_1764, Malapachy_4209, Malapachy_2426, Malapachy_0670, Malapachy_2471, Malapachy_2365
aspartyl-tRNA aminoacylation, and glutamyl-tRNA(Gln) amidotransferase complex: Malapachy_4241, Malapachy_4022, Malapachy_1871, Malapachy_0267, Malapachy_2823
Mixed, incl. OTU-like cysteine protease, and Mitochondrial translational termination: Malapachy_2688, Malapachy_0452, Malapachy_3376, Malapachy_1498, Malapachy_1705
Mixed, incl. MAPK cascade, and DAG and IP3 signaling: Malapachy_0588, Malapachy_0115, Malapachy_0897, Malapachy_2805, Malapachy_2164, Malapachy_0032, Malapachy_0199, Malapachy_3193, Malapachy_2122, Malapachy_4013, Malapachy_3411, Malapachy_0766, Malapachy_2856, Malapachy_0528, Malapachy_1504, Malapachy_4211, Malapachy_2066, Malapachy_2288, Malapachy_1153, Malapachy_1085, Malapachy_3199, Malapachy_2518, Malapachy_3181, Malapachy_1373, Malapachy_0562, Malapachy_0572, Malapachy_1533, Malapachy_4233, Malapachy_1110, Malapachy_2441, Malapachy_2210, Malapachy_3482, Malapachy_3449, Malapachy_3520, Malapachy_3389, Malapachy_3369, Malapachy_3297, Malapachy_3860, Malapachy_4161, Malapachy_2180
Mixed, incl. Mitochondrial tRNA wobble uridine modification, and Endoplasmic reticulum vesicle transporter: Malapachy_4151, Malapachy_4016, Malapachy_2789, Malapachy_4167, Malapachy_4134, Malapachy_3509, Malapachy_0424, Malapachy_4226, Malapachy_2331, Malapachy_2551
Mitochondrial tRNA wobble uridine modification, and Endoplasmic reticulum vesicle transporter: Malapachy_2789, Malapachy_4134, Malapachy_3509, Malapachy_0424, Malapachy_4226
Pseudouridine synthase activity, and Cell junction organization: Malapachy_4151, Malapachy_4016, Malapachy_4167, Malapachy_2331, Malapachy_2551
Mixed, incl. DUS-like, FMN-binding domain, and tRNA (cytosine-3-)-methyltransferase activity: Malapachy_1671, Malapachy_4111, Malapachy_1192, TSR3, Malapachy_3798, Malapachy_0466, Malapachy_0286, Malapachy_1374, Malapachy_1831, Malapachy_4069, Malapachy_3744, Malapachy_3360, Malapachy_0293, Malapachy_1614, Malapachy_0085
Mixed, incl. MAPK cascade, and RHO GTPases activate PKNs: Malapachy_0588, Malapachy_0115, Malapachy_0897, Malapachy_2164, Malapachy_0032, Malapachy_3193, Malapachy_4013, Malapachy_3411, Malapachy_0766, Malapachy_2856, Malapachy_0528, Malapachy_1504, Malapachy_2066, Malapachy_2288, Malapachy_1153, Malapachy_1085, Malapachy_2518, Malapachy_3181, Malapachy_1373, Malapachy_0562, Malapachy_4233, Malapachy_2210, Malapachy_3482, Malapachy_3449, Malapachy_3389, Malapachy_3297, Malapachy_3860, Malapachy_4161, Malapachy_2180
DUS-like, FMN-binding domain, and tRNA (cytosine-3-)-methyltransferase activity: Malapachy_1192, TSR3, Malapachy_1374, Malapachy_1831, Malapachy_3744, Malapachy_3360, Malapachy_0293, Malapachy_0085
Mixed, incl. Cellular response to inorganic substance, and Armadillo: Malapachy_1671, Malapachy_3798, Malapachy_0466, Malapachy_0286, Malapachy_1614
MAPK cascade, and Phosphorelay signal transduction system: Malapachy_0588, Malapachy_2164, Malapachy_4013, Malapachy_0766, Malapachy_2856, Malapachy_0528, Malapachy_2518, Malapachy_3181, Malapachy_1373, Malapachy_0562, Malapachy_4233, Malapachy_2210, Malapachy_3449, Malapachy_3389, Malapachy_3860, Malapachy_4161
Protein folding, and Heat shock factor: Malapachy_2815, Malapachy_0586, Malapachy_1300, Malapachy_1962, Malapachy_0233, Malapachy_1247, Malapachy_3895, Malapachy_2931, Malapachy_2089, Malapachy_4279, Malapachy_1200, Malapachy_2939, Malapachy_1157, Malapachy_3347, Malapachy_2221, Malapachy_3881, Malapachy_0726, Malapachy_2532, Malapachy_1194, Malapachy_0983, Malapachy_2246, Malapachy_2316, Malapachy_3552, Malapachy_2203, Malapachy_2520, Malapachy_3548, Malapachy_0490, Malapachy_1642, Malapachy_0144, Malapachy_0137, Malapachy_0125, Malapachy_1754, Malapachy_1921, Malapachy_1812, Malapachy_1808, Malapachy_1836, Malapachy_1761, Malapachy_1941, Malapachy_4145, Malapachy_4261, Malapachy_0661, Malapachy_0911, Malapachy_2107, Malapachy_2131, Malapachy_2450, Malapachy_2698, Malapachy_0274, Malapachy_2330, Malapachy_3476
Protein folding, and Heat shock factor: Malapachy_2815, Malapachy_0586, Malapachy_1300, Malapachy_1962, Malapachy_0233, Malapachy_1247, Malapachy_3895, Malapachy_2931, Malapachy_2089, Malapachy_1157, Malapachy_3347, Malapachy_2221, Malapachy_3881, Malapachy_0726, Malapachy_2532, Malapachy_1194, Malapachy_0983, Malapachy_2246, Malapachy_2316, Malapachy_2203, Malapachy_2520, Malapachy_3548, Malapachy_0490, Malapachy_1642, Malapachy_0144, Malapachy_0137, Malapachy_0125, Malapachy_1921, Malapachy_1812, Malapachy_1808, Malapachy_1836, Malapachy_1761, Malapachy_1941, Malapachy_4145, Malapachy_4261, Malapachy_0911, Malapachy_2107, Malapachy_2131, Malapachy_2450, Malapachy_2698, Malapachy_2330, Malapachy_3476
Mixed, incl. Heat shock protein binding, and Heat shock protein 70, conserved site: Malapachy_2815, Malapachy_1300, Malapachy_0233, Malapachy_1247, Malapachy_3895, Malapachy_2931, Malapachy_2089, Malapachy_1157, Malapachy_3347, Malapachy_2221, Malapachy_3881, Malapachy_0726, Malapachy_1194, Malapachy_0983, Malapachy_2316, Malapachy_2203, Malapachy_0490, Malapachy_1642, Malapachy_0144, Malapachy_0125, Malapachy_1921, Malapachy_1812, Malapachy_1836, Malapachy_1761, Malapachy_1941, Malapachy_4145, Malapachy_4261, Malapachy_0911, Malapachy_2107, Malapachy_2450, Malapachy_2698, Malapachy_2330, Malapachy_3476
Mixed, incl. Heat shock protein binding, and Heat shock protein 70, conserved site: Malapachy_2815, Malapachy_1300, Malapachy_1247, Malapachy_3895, Malapachy_2931, Malapachy_2089, Malapachy_3347, Malapachy_2221, Malapachy_0726, Malapachy_1194, Malapachy_2316, Malapachy_0490, Malapachy_1642, Malapachy_0144, Malapachy_0125, Malapachy_1921, Malapachy_1812, Malapachy_1836, Malapachy_1761, Malapachy_1941, Malapachy_4145, Malapachy_4261, Malapachy_0911, Malapachy_2107, Malapachy_2450, Malapachy_2698, Malapachy_2330
